Isoprenoid biosynthesis in Acidipropionibacterium acidipropionici ATCC 4875

Genome GCF_000310065.1 (Actinomycetota); 15 of 18 orthologous groups present.

- GlpA, Glycerol-3-phosphate dehydrogenase (COG0578; EC 1.1.5.3): PACID_RS13650 (WP_015071454.1, 586 aa), PACID_RS15940 (WP_015071923.1, 541 aa)
  a quinone + sn-glycerol 3-phosphate = dihydroxyacetone phosphate + a quinol
- GpsA, Glycerol-3-phosphate dehydrogenase (COG0240; EC 1.1.1.94): PACID_RS00465 (WP_015068865.1, 347 aa)
  (1) sn-glycerol 3-phosphate + NAD(+) = dihydroxyacetone phosphate + NADH + H(+). (2) sn-glycerol 3-phosphate + NADP(+) = dihydroxyacetone phosphate + NADPH + H(+)
- DAK1, Dihydroxyacetone kinase (COG2376; EC 2.7.1.29;EC 2.7.1.121): PACID_RS05600 (WP_015069872.1, 566 aa), PACID_RS13005 (WP_015071324.1, 333 aa), PACID_RS13010 (WP_041707600.1, 215 aa)
  dihydroxyacetone + ATP = dihydroxyacetone phosphate + ADP + H(+); dihydroxyacetone + phosphoenolpyruvate = dihydroxyacetone phosphate + pyruvate
- GldA, Glycerol dehydrogenase (COG0371; EC 1.1.1.6): PACID_RS05635 (WP_015069879.1, 453 aa), PACID_RS10715 (WP_015070866.1, 463 aa)
  glycerol + NAD(+) = dihydroxyacetone + NADH + H(+)
- ERG12, Mevalonate kinase (COG1577; EC 2.7.1.36): PACID_RS13070 (WP_015071337.1, 356 aa), PACID_RS13080 (WP_015071339.1, 363 aa)
  (R)-mevalonate + ATP = (R)-5-phosphomevalonate + ADP + H(+)
- MVD1, Mevalonate pyrophosphate decarboxylase (COG3407; EC 4.1.1.33): PACID_RS13075 (WP_015071338.1, 341 aa)
  (R)-5-diphosphomevalonate + ATP = isopentenyl diphosphate + ADP + CO2 + phosphate
- Idi, Isopentenyldiphosphate isomerase (COG1443; EC 5.3.3.2): PACID_RS15715 (WP_015071875.1, 230 aa)
  isopentenyl diphosphate = dimethylallyl diphosphate
- LldD, Isopentenyl-diphosphate delta-isomerase (COG1304; EC 5.3.3.2): PACID_RS13085 (WP_015071340.1, 369 aa)
  isopentenyl diphosphate = dimethylallyl diphosphate
- Dxr, 1-deoxy-D-xylulose 5-phosphate reductoisomerase (COG0743; EC 1.1.1.267): PACID_RS10950 (WP_015070911.1, 360 aa)
  2-C-methyl-D-erythritol 4-phosphate + NADP(+) = 1-deoxy-D-xylulose 5-phosphate + NADPH + H(+)
- IspA, Geranylgeranyl pyrophosphate synthase (COG0142; EC 2.5.1.10): PACID_RS06165 (WP_015069981.1, 366 aa), PACID_RS12870 (WP_015071296.1, 324 aa)
  isopentenyl diphosphate + (2E)-geranyl diphosphate = (2E,6E)-farnesyl diphosphate + diphosphate
- IspD, 2-C-methyl-D-erythritol 4-phosphate cytidylyltransferase (COG1211; EC 2.7.7.60): PACID_RS04050 (WP_015069579.1, 260 aa)
  2-C-methyl-D-erythritol 4-phosphate + CTP + H(+) = 4-CDP-2-C-methyl-D-erythritol + diphosphate
- IspE, 4-diphosphocytidyl-2-C-methyl-D-erythritol 2-phosphate synthase (COG1947; EC 2.7.1.148): PACID_RS04835 (WP_051143627.1, 316 aa)
  4-CDP-2-C-methyl-D-erythritol + ATP = 4-CDP-2-C-methyl-D-erythritol 2-phosphate + ADP + H(+)
- IspF, 2-C-methyl-D-erythritol 2,4-cyclodiphosphate synthase (COG0245; EC 4.6.1.12): PACID_RS04055 (WP_015069580.1, 175 aa)
  4-CDP-2-C-methyl-D-erythritol 2-phosphate = 2-C-methyl-D-erythritol 2,4-cyclic diphosphate + CMP
- IspG, 4-hydroxy-3-methylbut-2-enyl diphosphate synthase IspG/GcpE (COG0821; EC 1.17.7.1;EC 1.17.7.3): PACID_RS10805 (WP_015070884.1, 380 aa)
  (2E)-4-hydroxy-3-methylbut-2-enyl diphosphate + 2 oxidized [2Fe-2S]-[ferredoxin] + H2O = 2-C-methyl-D-erythritol 2,4-cyclic diphosphate + 2 reduced [2Fe-2S]-[ferredoxin] + H(+); (2E)-4-hydroxy-3-methylbut-2-enyl diphosphate + oxidized [flavodoxin] + H2O + 2 H(+) = 2-C-methyl-D-erythritol 2,4-cyclic diphosphate + reduced [flavodoxin]
- IspH, 4-Hydroxy-3-methylbut-2-enyl diphosphate reductase IspH (COG0761; EC 1.17.7.4): PACID_RS05130 (WP_041707460.1, 322 aa)
  (1) isopentenyl diphosphate + 2 oxidized [2Fe-2S]-[ferredoxin] + H2O = (2E)-4-hydroxy-3-methylbut-2-enyl diphosphate + 2 reduced [2Fe-2S]-[ferredoxin] + 2 H(+). (2) dimethylallyl diphosphate + 2 oxidized [2Fe-2S]-[ferredoxin] + H2O = (2E)-4-hydroxy-3-methylbut-2-enyl diphosphate + 2 reduced [2Fe-2S]-[ferredoxin] + 2 H(+)
Not found in this genome: PksG (COG3425), HMG1 (COG1257), ERG8 (COG3890)
